One subsystem of AGORA2 Enterococcus flavescens ERR2221403, a genome-scale metabolic model of Enterococcus flavescens ERR2221403, version 2.01: 5 reactions and 7 genes.

1. arabinotriose arabinosidase, EC 3.2.1.55
   Arabinotriose + 2 Water -> 3 L-arabinose  (extracellular space)
   Genes: ERR2221403.contigs.RAST.CDS.2994 or ERR2221403.contigs.RAST.CDS.3027
   MetaNetX MNXR80461

2. a-galactosidase (stachyose), EC 3.2.1.22
   Water + Stachyose <-> D-Galactose + Raffinose  (cytosol)
   Genes: ERR2221403.contigs.RAST.CDS.2825 or ERR2221403.contigs.RAST.CDS.2723 or ERR2221403.contigs.RAST.CDS.2663
   MetaNetX MNXR35877

3. Raffinose galactohydrolase, EC 3.2.1.22
   Water + Raffinose -> D-Galactose + Sucrose  (cytosol)
   Genes: ERR2221403.contigs.RAST.CDS.2663 or ERR2221403.contigs.RAST.CDS.2723 or ERR2221403.contigs.RAST.CDS.2825
   MetaNetX MNXR32322

4. raffinose hydrolyzing enzyme, EC 3.2.1.26
   Water + Raffinose -> D-Fructose + Melibiose  (cytosol)
   Genes: ERR2221403.contigs.RAST.CDS.3410 or ERR2221403.contigs.RAST.CDS.1024
   MetaNetX MNXR84097

5. a-galactosidase (melibiose), EC 3.2.1.22
   Water + Melibiose -> D-Galactose + D-glucose  (cytosol)
   Genes: ERR2221403.contigs.RAST.CDS.2663 or ERR2221403.contigs.RAST.CDS.2825 or ERR2221403.contigs.RAST.CDS.2723
   MetaNetX MNXR93706

Genes: ERR2221403.contigs.RAST.CDS.2994, ERR2221403.contigs.RAST.CDS.3027, ERR2221403.contigs.RAST.CDS.2663, ERR2221403.contigs.RAST.CDS.2825, ERR2221403.contigs.RAST.CDS.2723, ERR2221403.contigs.RAST.CDS.3410, ERR2221403.contigs.RAST.CDS.1024

Subsystem: Plant polysaccharide degradation